Protein modification > glycosylation > N-linked glycosylation > dolichol-phosphate-linked oligosaccharide precursor assembly > UDP-N-acetylglucosamine-phosphate transferase (ALG7)
Glycine max, MapMan bin assignment (PLAZA 5.0)

Identifier: 18.1.1.4.1
Parent bin: Protein modification > glycosylation > N-linked glycosylation > dolichol-phosphate-linked oligosaccharide precursor assembly

Genes assigned to this bin (2):
- LOC100801463 (UDP-N-acetylglucosamine--dolichyl-phosphate N-acetylglucosaminephosphotransferase-like)
- LOC100789475 (UDP-N-acetylglucosamine--dolichyl-phosphate N-acetylglucosaminephosphotransferase)
